Organism: Sorghum bicolor
Source: MapMan bin assignment (PLAZA 5.0)

Genes assigned to this bin (1):
- LOC8075704

MapMan bin: Vesicle trafficking > exocytic trafficking > Exocyst complex > component SEC6
Identifier: 22.5.1.4
Parent bin: Vesicle trafficking > exocytic trafficking > Exocyst complex
